1307443.5 (emmamglass/ProbioticsAndWomensHealth): Purine metabolism
Organism: Fusobacterium hwasookii ChDC F206
55 reactions and 58 genes.
The model file names no subsystems; reactions are grouped by the subsystem or pathway that their identifiers have in BiGG, VMH, KEGG or MetaCyc, so a group may be only a fragment of its pathway.
Gene identifiers with a prefix, such as fhw:RN87_07610, appear to be sequence matches in KEGG and can belong to other species.

- H2O + ADPribose -> AMP + 2 H+ + ribose-5-phosphate in the cytosol. Adp-Ribose Pyrophosphatase (EC 3.6.1.-, 3.6.1.13, 3.6.1.21), encoded by fhw:RN87_07610 or gfe:Gferi_14420 or fhw:RN87_07005.
- Guanine + deoxyribose-1-phosphate -> Deoxyguanosine + Phosphate in the cytosol. Deoxyguanosine:orthophosphate ribosyltransferase (EC 2.4.2.1, 2.4.2.4), encoded by fhw:RN87_05250 or apv:Apar_0977.
- H2O + dGTP <-> Deoxyguanosine + H+ + Triphosphate in the cytosol. dGTP triphosphohydrolase (EC 3.1.5.1), encoded by lvs:LOKVESSMR4R_01654 or acta:C1701_22355.
- Adenosine + Phosphate <-> Adenine + Ribose 1-phosphate in the cytosol. Purine Nucleoside Phosphorylase (EC 2.4.2.1), encoded by fhw:RN87_05250 or apv:Apar_0977.
- Adenine + deoxyribose-1-phosphate -> Deoxyadenosine + Phosphate in the cytosol. Deoxyadenosine:orthophosphate ribosyltransferase (EC 2.4.2.1), encoded by fhw:RN87_05250 or apv:Apar_0977.
- PRPP + Adenine -> PPi + AMP + H+ in the cytosol. ADENPRIBOSYLTRAN-RXN (EC 2.4.2.7, 2.4.2.8), encoded by fhw:RN87_04290 or syf:Synpcc7942_2454 or fhw:RN87_01790 or fhw:RN87_10200.
- HYXN + Ribose 1-phosphate -> Inosine + Phosphate in the cytosol. Inosine:Phosphate Alpha-D-Ribosyltransferase (EC 2.4.2.1, 2.4.2.15), encoded by fhw:RN87_05250 or apv:Apar_0977.
- XAN + Ribose 1-phosphate -> Xanthosine + Phosphate in the cytosol. Xanthosine:Orthophosphate Ribosyltransferase (EC 2.4.2.-, 2.4.2.1), encoded by fhw:RN87_05250 or apv:Apar_0977.
- Guanine + Ribose 1-phosphate -> Guanosine + Phosphate in the cytosol. Purine Nucleoside Phosphorylase (EC 2.4.2.1, 2.4.2.15), encoded by fhw:RN87_05250 or apv:Apar_0977.
- HYXN + deoxyribose-1-phosphate -> Deoxyinosine + Phosphate in the cytosol. Deoxyinosine:orthophosphate ribosyltransferase (EC 2.4.2.1, 2.4.2.4), encoded by fhw:RN87_05250 or apv:Apar_0977.
- GDP + trdrd <-> dGDP + H2O + trdox in the cytosol. 2'-Deoxyguanosine 5'-diphosphate:oxidized-thioredoxin (EC 1.17.4.1), encoded by psor:RSJ16_14285 or fnt:HMPREF0405_00005 or fhw:RN87_02825.
- Phosphoenolpyruvate + H+ + dGDP <-> Pyruvate + dGTP in the cytosol. dATP:pyruvate O2-phosphotransferase (EC 2.7.1.40), encoded by fhw:RN87_03280.
- GDP + Phosphoenolpyruvate + H+ <-> Pyruvate + GTP in the cytosol. GTP:pyruvate 2-O-phosphotransferase (EC 2.7.1.40), encoded by fhw:RN87_03280.
- Phosphoenolpyruvate + H+ + dADP <-> dATP + Pyruvate in the cytosol. dATP:pyruvate 2-O-phosphotransferase (EC 2.7.1.40), encoded by fhw:RN87_03280.
- dGTP + H2O -> dGMP + PPi + 2 H+ in the cytosol. 2'-Deoxyguanosine 5'-triphosphate diphosphohydrolase (EC 3.6.1.-, 3.6.1.19), encoded by cst:CLOST_0588 or ntr:B0W44_04475.
- ATP + H+ + dGMP <-> ADP + dGDP in the cytosol. Dgmp Phosphotransferase (EC 2.7.4.12, 2.7.4.8), encoded by fhw:RN87_02630 or aac:Aaci_0066.
- ADP + trdrd <-> dADP + H2O + trdox in the cytosol. 2'-Deoxyadenosine 5'-diphosphate:oxidized-thioredoxin (EC 1.17.4.1), encoded by psor:RSJ16_14285 or fnt:HMPREF0405_00005 or fhw:RN87_02825.
- dAMP + ATP + H+ <-> ADP + dADP in the cytosol. Atp:Damp Phosphotransferase (EC 2.7.4.11, 2.7.4.3), encoded by fhw:RN87_10550 or hsd:SD1D_0338.
- 5'-Phosphoribosyl-4-carboxy-5-aminoimidazole -> 5-phosphoribosyl-5-carboxyaminoimidazole + H+ in the cytosol. 5-carboxyamino-1-(5-phospho-D-ribosyl)imidazole carboxymutase (EC 5.4.99.18), encoded by fhw:RN87_07835.
- APS + ATP -> Sulfate + H+ + AppppA in the cytosol. APS:ATP adenylyltransferase (EC 2.7.7.53), encoded by pfi:PFC_04760.
- AppppA + H2O <-> 2 ADP in the cytosol. Bis(5'-Nucleosyl)-Tetraphosphatase (Symmetrical) (EC 3.6.1.41), encoded by bbay:A4V04_08670.
- ATP + ADP -> Phosphate + H+ + AppppA in the cytosol. ADP:ATP adenylyltransferase (EC 2.7.7.53), encoded by pfi:PFC_04760.
- ATP -> PPi + H+ + cAMP in the cytosol. Adenylate Cyclase, Nucleus (EC 4.6.1.1), encoded by bof:FQV39_14950 or len:LEP3755_10520 or ter:Tery_3412 or sok:D0B54_20820.
- cAMP + H2O -> AMP + H+ in the cytosol. Adenosine 3',5'-Phosphate 5'-Nucleotidohydrolase, Nucleus (EC 3.1.4.17, 3.1.4.53), encoded by barb:AOA66_0245.
- GTP -> cGMP + PPi + H+ in the cytosol. Guanylate Cyclase, Nucleus (EC 4.6.1.1, 4.6.1.2), encoded by bof:FQV39_14950 or len:LEP3755_10520 or ter:Tery_3412 or sok:D0B54_20820.
- ATP + AMP + H+ <-> 2 ADP in the cytosol. Adenylokinase (EC 2.7.4.3), encoded by fhw:RN87_10550 or hsd:SD1D_0338.
- H2O + ATP -> ADP + Phosphate + H+ in the cytosol. 3.6.4.9-RXN (EC 3.6.1.15, 3.6.1.3, 3.6.1.5), encoded by saf:SULAZ_1426 or mhw:ACT01_02145 or sale:EPH95_01775 or cfm:BJL90_02685 or ful:C4N20_00715 or fhw:RN87_10940.
- PRPP + Guanine -> PPi + H+ + GMP in the cytosol. Diphosphate 5-Phospho-Alpha-D-Ribosyltransferase (EC 2.4.2.22, 2.4.2.7, 2.4.2.8), encoded by fhw:RN87_04290 or syf:Synpcc7942_2454 or fhw:RN87_01790 or fhw:RN87_10200.
- ATP + H+ + GMP <-> ADP + GDP in the cytosol. Guanylate Kinase (EC 2.7.4.8), encoded by fhw:RN87_02630 or aac:Aaci_0066.
- 5-Amino-4-imidazolecarboxyamide + PRPP -> AICAR + PPi + H+ in the cytosol. 1-(5'-Phosphoribosyl)-5-Amino-4-Imidazolecarboxamide:Pyrophosphate Phosphoribosyltransferase (EC 2.4.2.7), encoded by fhw:RN87_04290 or syf:Synpcc7942_2454 or fhw:RN87_01790.
- SAICAR <-> Fumarate + AICAR in the cytosol. 6-N-(1,2-Dicarboxyethyl)Amp Amp-Lyase (EC 4.3.2.2), encoded by fhw:RN87_09925.
- Adenylosuccinate <-> AMP + Fumarate in the cytosol. 6-N-(1,2-dicarboxyethyl)AMP AMP-lyase (EC 4.3.2.2), encoded by fhw:RN87_09925.
- 10-Formyltetrahydrofolate + AICAR <-> FAICAR + Tetrahydrofolate in the cytosol. 10-Formyltetrahydrofolate:5'-phosphoribosyl-5-amino-4- (EC 2.1.2.3), encoded by fhw:RN87_07810.
- 10-Formyltetrahydrofolate + GAR <-> H+ + Tetrahydrofolate + N-Formyl-GAR in the cytosol. Phosphoribosylglycinamide Formyltransferase (EC 2.1.2.2), encoded by fhw:RN87_07815.
- H2O + ATP + L-Glutamine + N-Formyl-GAR -> 5'-Phosphoribosylformylglycinamidine + ADP + Phosphate + L-Glutamate + H+ in the cytosol. Phosphoribosylformylglycinamidine Synthase (EC 6.3.5.3), encoded by fhw:RN87_07840.
- ATP + 5'-Phosphoribosylformylglycinamidine <-> AIR + ADP + Phosphate + H+ in the cytosol. Phosphoribosylformylglycinamidine Cyclo-Ligase (EC 6.3.3.1), encoded by fhw:RN87_07820.
- FAICAR -> H2O + IMP in the cytosol. IMP 1,2-hydrolase (decyclizing) (EC 2.1.2.3, 3.5.4.10), encoded by fhw:RN87_07810.
- H2O + NAD + IMP <-> NADH + H+ + XMP in the cytosol. IMP dehydrogenase (EC 1.1.1.205), encoded by fhw:RN87_09465.
- XMP + ATP + NH3 -> GMP + PPi + AMP + 3 H+ in the cytosol. Gmp Synthetase (EC 6.3.4.1, 6.3.5.2), encoded by fhw:RN87_04575 or lsz:JCM16776_0247.
- H2O + ATP + L-Glutamine + XMP -> PPi + AMP + L-Glutamate + 3 H+ + GMP in the cytosol. GMP synthase (EC 6.3.5.2), encoded by fhw:RN87_04575 or lsz:JCM16776_0247.
- GTP + L-Aspartate + IMP -> Phosphate + GDP + 2 H+ + Adenylosuccinate in the cytosol. ADENYLOSUCCINATE-SYNTHASE-RXN (EC 6.3.4.4), encoded by fhw:RN87_00565.
- H2O + L-Glutamine + PRPP -> PPi + L-Glutamate + H+ + 5-Phosphoribosylamine in the cytosol. Glutamine Ribosylpyrophosphate 5-Phosphate Amidotransferase (EC 2.4.2.14), encoded by fhw:RN87_07825.
- 5-Phosphoribosylamine + ATP + Glycine -> GAR + ADP + Phosphate + H+ in the cytosol. Phosphoribosylglycinamide Synthetase (EC 6.3.4.13), encoded by fhw:RN87_07800.
- PPi + APS -> ATP + Sulfate in the cytosol. Sulfate Adenylyltransferase (EC 2.7.7.4), encoded by alus:STSP2_00020 or brk:CWS35_01960 or ate:Athe_1194 or nmv:NITMOv2_0338 or azm:DM194_02820 or asol:BEN76_08350.
- ATP + APS <-> 3-phosphoadenylylsulfate + ADP + H+ in the cytosol. Adenylylsulfate Kinase (EC 2.7.1.25), encoded by alus:STSP2_00020 or brk:CWS35_01960 or nmv:NITMOv2_0338 or azm:DM194_02820.
- dITP + H2O -> dIMP + PPi + 2 H+ in the cytosol. 2'-Deoxyinosine-5'-triphosphate pyrophosphohydrolase (EC 3.6.1.-, 3.6.1.19), encoded by cst:CLOST_0588 or ntr:B0W44_04475.
- XTP + H2O -> PPi + 2 H+ + XMP in the cytosol. XTP pyrophosphohydrolase (EC 3.6.1.-, 3.6.1.19, 3.6.1.66), encoded by cst:CLOST_0588 or ntr:B0W44_04475.
- H2O + GTP -> PPi + 2 H+ + GMP in the cytosol. GTP diphosphohydrolase (diphosphate-forming) (EC 3.6.1.19, 3.6.1.8), encoded by cst:CLOST_0588 or ntr:B0W44_04475.
- H2O + ITP -> IMP + PPi + 2 H+ in the cytosol. Inosine 5'-triphosphate pyrophosphohydrolase (EC 3.6.1.-, 3.6.1.19, 3.6.1.8), encoded by cst:CLOST_0588 or ntr:B0W44_04475.
- ATP + GTP <-> AMP + 2 H+ + Guanosine 5'-triphosphate,3'-diphosphate in the cytosol. Gtp Diphosphokinase (EC 2.7.6.5), encoded by fhw:RN87_04295 or fhw:RN87_06765.
- Guanosine 5'-triphosphate,3'-diphosphate + H2O -> Guanosine 3',5'-bis(diphosphate) + Phosphate + H+ in the cytosol. Guanosine-5'-Triphosphate,3'-Diphosphate Pyrophosphatase (EC 3.6.1.11, 3.6.1.40), encoded by tav:G4V39_10830 or fnu:FN0871 or tid:Thein_0147.
- H2O + Guanosine 3',5'-bis(diphosphate) -> PPi + GDP in the cytosol. Guanosine-3',5'-bis(diphosphate) 3'-pyrophosphohydrolase (EC 3.1.7.2), encoded by fhw:RN87_04295.
- ATP + L-Aspartate + 5'-Phosphoribosyl-4-carboxy-5-aminoimidazole -> SAICAR + ADP + Phosphate + 2 H+ in the cytosol. Phosphoribosylaminoimidazole-Succinocarboxamide Synthetase (EC 6.3.2.6), encoded by fhw:RN87_07830.
- PRPP + HYXN -> PPi + H+ + IMP in the cytosol. Hypoxanthine Phosphoribosyltransferase (EC 2.4.2.8), encoded by fhw:RN87_10200.
- PRPP + XAN -> PPi + H+ + XMP in the cytosol. Xmp:Pyrophosphate Phosphoribosyltransferase (EC 2.4.2.22, 2.4.2.8), encoded by fhw:RN87_10200.